Vitamin B6 metabolism in Fructobacillus pseudoficulneus DSM 15468
Subsystem of AGORA2 Fructobacillus pseudoficulneus DSM 15468, a genome-scale metabolic model of Fructobacillus pseudoficulneus DSM 15468, version 2.01. It holds 7 reactions and 6 genes.

1. Erythrose 4-phosphate dehydrogenase, EC 1.2.1.72
   D-Erythrose 4-phosphate + Water + Nicotinamide adenine dinucleotide <-> 4-Phospho-D-erythronate + 2 proton + Nicotinamide adenine dinucleotide - reduced  (cytosol)
   Genes: BLW39_RS04025

2. Pyridoxine 5-Phosphate Oxidase, EC 1.4.3.5
   O2 + Pyridoxine 5-phosphate -> Hydrogen peroxide + Pyridoxal 5-phosphate  (cytosol)
   Genes: BLW39_RS05440

3. pyridoxine 5-phosphate oxidase (anaerboic, EC 1.4.3.5
   Nicotinamide adenine dinucleotide + Pyridoxine 5-phosphate -> proton + Nicotinamide adenine dinucleotide - reduced + Pyridoxal 5-phosphate  (cytosol)

4. Pyridoxine biosynthesis glutamine amidotransferase, EC 2.4.2.-
   Glyceraldehyde 3-phosphate + L-glutamine + D-ribulose 5-phosphate(2-) -> L-glutamate + 3 Water + proton + hydrogenphosphate + Pyridoxal 5-phosphate  (cytosol)
   Genes: BLW39_RS03135 or BLW39_RS03140

5. O-Phospho-4-hydroxy-L-threonine:2-oxoglutarate aminotransferase, EC 2.6.1.52
   L-glutamate + 2-Oxo-3-hydroxy-4-phosphobutanoate <-> 2-Oxoglutarate + O-Phospho-4-hydroxy-L-threonine  (cytosol)
   Genes: BLW39_RS02870

6. 4-Hydroxy-L-threonine synthase, EC 4.2.3.1
   Water + O-Phospho-4-hydroxy-L-threonine -> 4-Hydroxy-L-threonine + hydrogenphosphate  (cytosol)
   Genes: BLW39_RS00455

7. Pyridoxamine 5-Phosphate Oxidase, EC 1.4.3.5
   Water + O2 + Pyridoxamine 5-phosphate -> Hydrogen peroxide + Ammonium + Pyridoxal 5-phosphate  (cytosol)
   Genes: BLW39_RS05440